One subsystem of Gut microbiome atlas model msp_0335, a genome-scale metabolic model of unclassified Alistipes (metagenomic species pangenome msp_0335): 13 reactions.
The model file names no subsystems; reactions are grouped by the subsystem or pathway that their identifiers have in BiGG, VMH, KEGG or MetaCyc, so a group may be only a fragment of its pathway.

- H2O + GTP → Formamidopyrimidine nucleoside triphosphate in the cytosol. GTP 7,8-8,9-dihydrolase (EC 3.5.4.16), no gene assigned.
- H2O + Formamidopyrimidine nucleoside triphosphate ⇌ Formate + H+ + 2,5-Diaminopyrimidine nucleoside triphosphate in the cytosol. Formamidopyrimidine nucleoside triphosphate 7,8-8,9-dihydrolase (EC 3.5.4.16), no gene assigned.
- 2,5-Diaminopyrimidine nucleoside triphosphate ⇌ 2,5-Diamino-6-(5'-triphosphoryl-3',4'-trihydroxy-2'-oxopentyl)- amino-4-oxopyrimidine in the cytosol. GTP 7,8-8,9-dihydrolase (EC 3.5.4.16, 6.-.-.-), no gene assigned.
- 2,5-Diamino-6-(5'-triphosphoryl-3',4'-trihydroxy-2'-oxopentyl)- amino-4-oxopyrimidine → H2O + 7,8-Dihydroneopterin 3'-triphosphate in the cytosol. 2-Amino-4-hydroxy-6-(erythro-1,2,3-trihydroxypropyl) (EC 3.5.4.16), no gene assigned.
- 7,8-Dihydroneopterin 3'-triphosphate ⇌ H+ + Triphosphate + 6-Pyruvoyltetrahydropterin in the cytosol. 2-Amino-4-hydroxy-6-(erythro-1,2,3-trihydroxypropyl) (EC 4.2.3.12), no gene assigned.
- 3 H2O + 7,8-Dihydroneopterin 3'-triphosphate → 3 Phosphate + 3 H+ + Dihydroneopterin in the cytosol. 2-Amino-4-hydroxy-6-(erythro-1,2,3-trihydroxypropyl) (EC 3.1.3.1), no gene assigned.
- Dihydroneopterin ⇌ Glycolaldehyde + 6-hydroxymethyl dihydropterin in the cytosol. 2-Amino-4-hydroxy-6-(D-erythro-1,2,3-trihydroxypropyl)-7,8- (EC 4.1.2.25), no gene assigned.
- ABEE + 6-hydroxymethyl dihydropterin → H2O + Dihydropteroate in the cytosol. 2-Amino-4-hydroxy-6-hydroxymethyl-7,8-dihydropteridine:4- (EC 2.5.1.15), no gene assigned.
- ATP + L-Glutamate + Dihydropteroate → ADP + Phosphate + H+ + Dihydrofolate in the cytosol. 7,8-dihydropteroate:L-glutamate ligase (ADP-forming) (EC 6.3.2.12, 6.3.2.17), no gene assigned.
- ATP + 6-hydroxymethyl dihydropterin → AMP + 2-Amino-4-hydroxy-6-hydroxymethyl-7-8-dihydropteridinediphosphate in the cytosol. ATP:2-amino-4-hydroxy-6-hydroxymethyl-7,8-dihydropteridine (EC 2.7.6.3), no gene assigned.
- ABEE + 2-Amino-4-hydroxy-6-hydroxymethyl-7-8-dihydropteridinediphosphate → PPi + Dihydropteroate in the cytosol. 2-Amino-4-hydroxy-6-hydroxymethyl-7,8-dihydropteridine- (EC 2.5.1.15), no gene assigned.
- L-Glutamine + Chorismate → L-Glutamate + ADC in the cytosol. chorismate:L-glutamine aminotransferase (EC 2.6.1.85), no gene assigned.
- ATP + L-Glutamate + Tetrahydrofolate → ADP + Phosphate + H+ + THF-L-glutamate in the cytosol. Tetrahydrofolate:L-glutamate gamma-ligase (ADP-forming) (EC 6.3.2.17), no gene assigned.

Subsystem: Folate biosynthesis